One subsystem of EMBL GEMs Actinoplanes utahensis NRRL 12052, a genome-scale metabolic model of Actinoplanes utahensis NRRL 12052: 121 reactions and 95 genes.
The model file names no subsystems; reactions are grouped by the subsystem or pathway that their identifiers have in BiGG, VMH, KEGG or MetaCyc, so a group may be only a fragment of its pathway.

1. 1,2 diacylglycerol transport via flipping (periplasm to cytoplasm, n-C12:0)
   1,2-Diacyl-sn-glycerol (didodecanoyl, n-C12:0) [periplasm] => 1,2-Diacyl-sn-glycerol (didodecanoyl, n-C12:0) [cytosol]

2. 1,2 diacylglycerol transport via flipping (periplasm to cytoplasm, n-C14:0)
   1,2-Diacyl-sn-glycerol (ditetradecanoyl, n-C14:0) [periplasm] => 1,2-Diacyl-sn-glycerol (ditetradecanoyl, n-C14:0) [cytosol]

3. 1,2 diacylglycerol transport via flipping (periplasm to cytoplasm, n-C14:1)
   1,2-Diacyl-sn-glycerol (ditetradec-7-enoyl, n-C14:1) [periplasm] => 1,2-Diacyl-sn-glycerol (ditetradec-7-enoyl, n-C14:1) [cytosol]

4. 1,2 diacylglycerol transport via flipping (periplasm to cytoplasm, n-C16:0)
   1,2-Diacyl-sn-glycerol (dihexadecanoyl, n-C16:0) [periplasm] => 1,2-Diacyl-sn-glycerol (dihexadecanoyl, n-C16:0) [cytosol]

5. 1,2 diacylglycerol transport via flipping (periplasm to cytoplasm, n-C18:0)
   1,2-Diacyl-sn-glycerol (dioctadecanoyl, n-C18:0) [periplasm] => 1,2-Diacyl-sn-glycerol (dioctadecanoyl, n-C18:0) [cytosol]

6. 1,2 diacylglycerol transport via flipping (periplasm to cytoplasm, n-C18:1)
   1,2-Diacyl-sn-glycerol (dioctadec-11-enoyl, n-C18:1) [periplasm] => 1,2-Diacyl-sn-glycerol (dioctadec-11-enoyl, n-C18:1) [cytosol]

7. 2-Acyl-sn-glycero-3-phosphoethanolamine (n-C14:1) transporter via facilitated diffusion (periplasm)
   2-Acyl-sn-glycero-3-phosphoethanolamine (n-C14:1) [periplasm] => 2-Acyl-sn-glycero-3-phosphoethanolamine (n-C14:1) [cytosol]

8. 2-Acyl-sn-glycero-3-phosphoglycerol (n-C12:0) transporter via facilitated diffusion (periplasm)
   2-Acyl-sn-glycero-3-phosphoglycerol (n-C12:0) [periplasm] => 2-Acyl-sn-glycero-3-phosphoglycerol (n-C12:0) [cytosol]

9. 2-Acyl-sn-glycero-3-phosphoglycerol (n-C14:0) transporter via facilitated diffusion (periplasm)
   2-Acyl-sn-glycero-3-phosphoglycerol (n-C14:0) [periplasm] => 2-Acyl-sn-glycero-3-phosphoglycerol (n-C14:0) [cytosol]

10. 2-Acyl-sn-glycero-3-phosphoglycerol (n-C14:1) transporter via facilitated diffusion (periplasm)
   2-Acyl-sn-glycero-3-phosphoglycerol (n-C14:1) [periplasm] => 2-Acyl-sn-glycero-3-phosphoglycerol (n-C14:1) [cytosol]

11. 2-Acyl-sn-glycero-3-phosphoglycerol (n-C16:0) transporter via facilitated diffusion (periplasm)
   2-Acyl-sn-glycero-3-phosphoglycerol (n-C16:0) [periplasm] => 2-Acyl-sn-glycero-3-phosphoglycerol (n-C16:0) [cytosol]

12. 2-Acyl-sn-glycero-3-phosphoglycerol (n-C16:1) transporter via facilitated diffusion (periplasm)
   2-Acyl-sn-glycero-3-phosphoglycerol (n-C16:1) [periplasm] => 2-Acyl-sn-glycero-3-phosphoglycerol (n-C16:1) [cytosol]

13. 2-Acyl-sn-glycero-3-phosphoglycerol (n-C18:0) transporter via facilitated diffusion (periplasm)
   2-Acyl-sn-glycero-3-phosphoglycerol (n-C18:0) [periplasm] => 2-Acyl-sn-glycero-3-phosphoglycerol (n-C18:0) [cytosol]

14. 2-Acyl-sn-glycero-3-phosphoglycerol (n-C18:1) transporter via facilitated diffusion (periplasm)
   2-Acyl-sn-glycero-3-phosphoglycerol (n-C18:1) [periplasm] => 2-Acyl-sn-glycero-3-phosphoglycerol (n-C18:1) [cytosol]

15. 4-hydroxybenzoaldehyde transport in via proton symport  (periplasm)
   H+ [periplasm] + 4-Hydroxybenzaldehyde [periplasm] => H+ [cytosol] + 4-Hydroxybenzaldehyde [cytosol]

16. 4 hydroxyphenylacetate transport in via proton symport periplasm
   H+ [periplasm] + 4-Hydroxyphenylacetate [periplasm] => H+ [cytosol] + 4-Hydroxyphenylacetate [cytosol]
   Genes: WP_043522869.1 or WP_043532219.1

17. 4-hydroxy-L-threonine transport
   H+ [periplasm] + 4-Hydroxy-L-threonine [periplasm] <=> 4-Hydroxy-L-threonine [cytosol] + H+ [cytosol]

18. Acetate reversible transport via proton symport (periplasm)
   Acetate [periplasm] + H+ [periplasm] <=> Acetate [cytosol] + H+ [cytosol]
   Genes: WP_043532875.1

19. Na+/Acetate symport (periplasm)
   Acetate [periplasm] + Sodium [periplasm] <=> Acetate [cytosol] + Sodium [cytosol]
   Genes: WP_043532875.1

20. Adenosine transport in via proton symport (periplasm)
   Adenosine [periplasm] + H+ [periplasm] <=> Adenosine [cytosol] + H+ [cytosol]

21. D-alanyl-D-alanine (DalaDala) transport via ABC system (periplasm)
   ATP [cytosol] + H2O [cytosol] + D-Alanyl-D-alanine [periplasm] => ADP [cytosol] + D-Alanyl-D-alanine [cytosol] + H+ [cytosol] + Phosphate [cytosol]
   Genes: WP_043523071.1 and WP_043523073.1 and WP_043525193.1 and WP_043533043.1 and WP_084000153.1

22. L-aspartate transport in via proton symport (periplasm)
   L-Aspartate [periplasm] + H+ [periplasm] => L-Aspartate [cytosol] + H+ [cytosol]
   Genes: WP_052164248.1

23. Butanesulfonate transport via ABC system (periplasm)
   ATP [cytosol] + H2O [cytosol] + Butanesulfonate [periplasm] => ADP [cytosol] + Butanesulfonate [cytosol] + H+ [cytosol] + Phosphate [cytosol]
   Genes: (WP_043522436.1 and WP_043522437.1 and WP_043522438.1) or (WP_043522436.1 and WP_043522437.1 and WP_043532764.1) or (WP_043522437.1 and WP_043532764.1 and WP_043532820.1) or (WP_043524109.1 and WP_043533613.1 and WP_084000147.1) or (WP_043529459.1 and WP_043529461.1 and WP_043529463.1)

24. Butyrate transport via proton symport, reversible (periplasm)
   Butyrate (n-C4:0) [periplasm] + H+ [periplasm] <=> Butyrate (n-C4:0) [cytosol] + H+ [cytosol]
   Genes: WP_043532875.1

25. Butyrate transport via sodium symport (periplasm)
   Butyrate (n-C4:0) [periplasm] + Sodium [periplasm] => Butyrate (n-C4:0) [cytosol] + Sodium [cytosol]
   Genes: WP_043532875.1

26. Benzyl alcohol transport in via proton symport (periplasm)
   H+ [periplasm] + Benzyl alcohol [periplasm] => H+ [cytosol] + Benzyl alcohol [cytosol]

27. Calcium transport via ABC system (periplasm), EC 3.6.3.8
   ATP [cytosol] + H2O [cytosol] + Calcium [periplasm] => ADP [cytosol] + Calcium [cytosol] + H+ [cytosol] + Phosphate [cytosol]
   Genes: WP_043532060.1

28. L-Cysteinylglycine (Cys-Gly) transport via ABC system (periplasm)
   ATP [cytosol] + H2O [cytosol] + Cys-Gly [periplasm] => ADP [cytosol] + Cys-Gly [cytosol] + H+ [cytosol] + Phosphate [cytosol]
   Genes: WP_043523071.1 and WP_043523073.1 and WP_043525193.1 and WP_043533043.1 and WP_084000153.1

29. Copper transport via ABC system (periplasm), EC 3.6.3.4
   ATP [cytosol] + H2O [cytosol] + Cu2+ [periplasm] => ADP [cytosol] + Cu2+ [cytosol] + H+ [cytosol] + Phosphate [cytosol]
   Genes: WP_043526212.1 and WP_043526214.1 and WP_043526216.1

30. Cytidine transport in via proton symport (periplasm)
   Cytidine [periplasm] + H+ [periplasm] <=> Cytidine [cytosol] + H+ [cytosol]

31. D-alanine transport in via proton symport (periplasm)
   D-Alanine [periplasm] + H+ [periplasm] => D-Alanine [cytosol] + H+ [cytosol]

32. D-arabinose transport via proton antiport (periplasm)
   H+ [periplasm] + D Arabinose [cytosol] => H+ [cytosol] + D Arabinose [periplasm]
   Genes: WP_043526468.1 or WP_063958880.1

33. D-lactate transport via proton symport (periplasm)
   H+ [periplasm] + D-Lactate [periplasm] <=> H+ [cytosol] + D-Lactate [cytosol]
   Genes: WP_083999369.1

34. Deoxy D ribose transport via proton symport periplasm
   H+ [periplasm] + Deoxyribose [periplasm] <=> H+ [cytosol] + Deoxyribose [cytosol]

35. 1-deoxy-d-xyluose transport
   H+ [periplasm] + 1-deoxy-D-xylulose [periplasm] => 1-deoxy-D-xylulose [cytosol] + H+ [cytosol]

36. Ethanesulfonate transport via ABC system (periplasm)
   ATP [cytosol] + H2O [cytosol] + Ethanesulfonate [periplasm] => ADP [cytosol] + Ethanesulfonate [cytosol] + H+ [cytosol] + Phosphate [cytosol]
   Genes: (WP_043522436.1 and WP_043522437.1 and WP_043524109.1) or (WP_043524109.1 and WP_043533613.1 and WP_084000147.1) or (WP_043529459.1 and WP_043529461.1 and WP_043529463.1)

37. Fatty-acid--CoA ligase (butanoate transport via vectoral Co-A coupling)
   ATP [cytosol] + CoA [cytosol] + Butyrate (n-C4:0) [periplasm] + H+ [periplasm] => AMP [cytosol] + Butanoyl-CoA [cytosol] + H+ [cytosol] + Diphosphate [cytosol]
   Genes: WP_043522920.1

38. Iron (II) transport via ABC system (GTP) (periplasm)
   GTP [cytosol] + H2O [cytosol] + Fe2+ [periplasm] => Fe2+ [cytosol] + GDP [cytosol] + H+ [cytosol] + Phosphate [cytosol]
   Genes: WP_083999157.1

39. Iron (III) transport via ABC system (GTP) (periplasm)
   GTP [cytosol] + H2O [cytosol] + Fe3+ [periplasm] => Fe3+ [cytosol] + GDP [cytosol] + H+ [cytosol] + Phosphate [cytosol]
   Genes: WP_083999157.1

40. Enterochelin transport2 via ABC system periplasm
   ATP [cytosol] + Enterochelin [cytosol] + H2O [cytosol] => ADP [cytosol] + H+ [cytosol] + Phosphate [cytosol] + Enterochelin [periplasm]
   Genes: WP_043523472.1

41. Enterochelin transport (secretion)
   Enterochelin [cytosol] + H+ [periplasm] => H+ [cytosol] + Enterochelin [periplasm]
   Genes: WP_043525598.1 or WP_052163244.1

42. Formamide transport
   Formamide [cytosol] <=> Formamide [periplasm]

43. D-fructose transport via PEP:Pyr PTS (periplasm)
   Phosphoenolpyruvate [cytosol] + D-Fructose [periplasm] => D-Fructose 1-phosphate [cytosol] + Pyruvate [cytosol]

44. Pyruvate reversible transport via proton symport (periplasm)
   H+ [periplasm] + Pyruvate [periplasm] <=> H+ [cytosol] + Pyruvate [cytosol]
   Genes: WP_043532875.1

45. Sn-glycerol-3-phosphoethanolamine transport via ABC system (periplasm)
   ATP [cytosol] + H2O [cytosol] + Sn-Glycero-3-phosphoethanolamine [periplasm] => ADP [cytosol] + Sn-Glycero-3-phosphoethanolamine [cytosol] + H+ [cytosol] + Phosphate [cytosol]
   Genes: (WP_043522651.1 and WP_043523024.1 and WP_043525326.1 and WP_043526759.1) or (WP_043522651.1 and WP_043525326.1 and WP_043526759.1 and WP_043527417.1) or (WP_043522651.1 and WP_043525326.1 and WP_043526759.1 and WP_083999890.1) or (WP_043522651.1 and WP_043526759.1 and WP_043528530.1 and WP_083999890.1)

46. Sn-glycerol-3-phosphoglycerol transport via ABC system (periplasm)
   ATP [cytosol] + H2O [cytosol] + Glycerophosphoglycerol [periplasm] => ADP [cytosol] + Glycerophosphoglycerol [cytosol] + H+ [cytosol] + Phosphate [cytosol]
   Genes: (WP_043522651.1 and WP_043523024.1 and WP_043525326.1 and WP_043526759.1) or (WP_043522651.1 and WP_043525326.1 and WP_043526759.1 and WP_043527417.1) or (WP_043522651.1 and WP_043525326.1 and WP_043526759.1 and WP_083999890.1) or (WP_043522651.1 and WP_043526759.1 and WP_043528530.1 and WP_083999890.1)

47. D-galactose transport via ABC system (periplasm), EC 3.6.3.17
   ATP [cytosol] + H2O [cytosol] + D-Galactose [periplasm] => ADP [cytosol] + D-Galactose [cytosol] + H+ [cytosol] + Phosphate [cytosol]
   Genes: (WP_043525301.1 and WP_043525302.1 and WP_043525303.1 and WP_043525304.1) or (WP_043525301.1 and WP_043525303.1 and WP_043525304.1 and WP_043530364.1)

48. L-galactonate transport via proton symport (periplasm)
   L-Galactonate [periplasm] + H+ [periplasm] => L-Galactonate [cytosol] + H+ [cytosol]
   Genes: WP_043523033.1 or WP_043532219.1

49. D-galactose transport in via proton symport (periplasm)
   D-Galactose [periplasm] + H+ [periplasm] => D-Galactose [cytosol] + H+ [cytosol]
   Genes: WP_043530155.1

50. D-gluconate transport via proton symport, reversible (periplasm)
   D-Gluconate [periplasm] + H+ [periplasm] <=> D-Gluconate [cytosol] + H+ [cytosol]
   Genes: WP_043533631.1

51. D-glucose transport in via proton symport (periplasm)
   D-Glucose [periplasm] + H+ [periplasm] => D-Glucose [cytosol] + H+ [cytosol]
   Genes: WP_043530155.1

52. D-glucuronate transport via proton symport, reversible (periplasm)
   D-Glucuronate [periplasm] + H+ [periplasm] <=> D-Glucuronate [cytosol] + H+ [cytosol]
   Genes: WP_043529809.1

53. 4-aminobutyrate/glutamate antiport (periplasm)
   4-Aminobutanoate [cytosol] + L-Glutamate [periplasm] <=> L-Glutamate [cytosol] + 4-Aminobutanoate [periplasm]
   Genes: WP_043527561.1

54. L-glutamate transport via proton symport, reversible (periplasm)
   L-Glutamate [periplasm] + H+ [periplasm] <=> L-Glutamate [cytosol] + H+ [cytosol]
   Genes: WP_052164248.1

55. Sn-Glycerol 2-phosphate transport via ABC system (periplasm)
   ATP [cytosol] + H2O [cytosol] + Glycerol 2-phosphate [periplasm] => ADP [cytosol] + Glycerol 2-phosphate [cytosol] + H+ [cytosol] + Phosphate [cytosol]
   Genes: (WP_043522651.1 and WP_043523024.1 and WP_043525326.1 and WP_043526759.1) or (WP_043522651.1 and WP_043525326.1 and WP_043526759.1 and WP_043527417.1) or (WP_043522651.1 and WP_043525326.1 and WP_043526759.1 and WP_083999890.1)

56. Sn-Glycerol 3-phosphate transport via ABC system (periplasm), EC 3.6.3.20
   ATP [cytosol] + H2O [cytosol] + Glycerol 3-phosphate [periplasm] => ADP [cytosol] + Glycerol 3-phosphate [cytosol] + H+ [cytosol] + Phosphate [cytosol]
   Genes: (WP_043522651.1 and WP_043523024.1 and WP_043525326.1 and WP_043526759.1) or (WP_043522651.1 and WP_043525326.1 and WP_043526759.1 and WP_043527417.1) or (WP_043522651.1 and WP_043525326.1 and WP_043526759.1 and WP_083999890.1) or (WP_043522651.1 and WP_043526759.1 and WP_043528530.1 and WP_083999890.1)

57. Glycolate transport via proton symport, reversible (periplasm)
   Glycolate [periplasm] + H+ [periplasm] <=> Glycolate [cytosol] + H+ [cytosol]
   Genes: WP_083999369.1

58. Glycerol transport via channel (periplasm)
   Glycerol [cytosol] <=> Glycerol [periplasm]
   Genes: WP_043523414.1 (can also be spontaneous)

59. Guanosine transport in via proton symport (periplasm)
   Guanosine [periplasm] + H+ [periplasm] => Guanosine [cytosol] + H+ [cytosol]

60. H2O transport via diffusion (periplasm)
   H2O [periplasm] <=> H2O [cytosol]
   Genes: none (spontaneous)

61. Hexanoate transport via proton symport, reversible (periplasm)
   H+ [periplasm] + Hexanoate (n-C6:0) [periplasm] <=> H+ [cytosol] + Hexanoate (n-C6:0) [cytosol]

62. L-histidine transport via ABC system (periplasm), EC 3.6.3.21
   ATP [cytosol] + H2O [cytosol] + L-Histidine [periplasm] => ADP [cytosol] + H+ [cytosol] + L-Histidine [cytosol] + Phosphate [cytosol]
   Genes: WP_043522435.1 and WP_043525166.1

63. Isethionate transport via ABC system (periplasm)
   ATP [cytosol] + H2O [cytosol] + Isethionic acid [periplasm] => ADP [cytosol] + H+ [cytosol] + Isethionic acid [cytosol] + Phosphate [cytosol]
   Genes: (WP_043522436.1 and WP_043522437.1 and WP_043522438.1) or (WP_043522436.1 and WP_043522437.1 and WP_043524109.1) or (WP_043522436.1 and WP_043522437.1 and WP_043532764.1) or (WP_043522437.1 and WP_043532764.1 and WP_043532820.1) or (WP_043524109.1 and WP_043533613.1 and WP_084000147.1) or (WP_043529459.1 and WP_043529461.1 and WP_043529463.1)

64. Lactose transport via proton aniport (periplasm)
   Lactose [cytosol] + H+ [periplasm] => H+ [cytosol] + Lactose [periplasm]
   Genes: WP_043525727.1 or WP_063958880.1

65. L-lactate reversible transport via proton symport (periplasm)
   H+ [periplasm] + L-Lactate [periplasm] <=> H+ [cytosol] + L-Lactate [cytosol]
   Genes: WP_083999369.1

66. Oxaloacetate transport via proton symport 2 H  periplasm
   2 H+ [periplasm] + Oxaloacetate [periplasm] => 2 H+ [cytosol] + Oxaloacetate [cytosol]
   Genes: WP_084000262.1

67. Phosphatidate transport via ABC system (n-C12:0, periplasm)
   ATP [cytosol] + H2O [cytosol] + 1,2-didodecanoyl-sn-glycerol 3-phosphate [cytosol] => ADP [cytosol] + H+ [cytosol] + Phosphate [cytosol] + 1,2-didodecanoyl-sn-glycerol 3-phosphate [periplasm]
   Genes: WP_043521545.1

68. Phosphatidate transport via ABC system (n-C14:0, periplasm)
   ATP [cytosol] + H2O [cytosol] + 1,2-ditetradecanoyl-sn-glycerol 3-phosphate [cytosol] => ADP [cytosol] + H+ [cytosol] + Phosphate [cytosol] + 1,2-ditetradecanoyl-sn-glycerol 3-phosphate [periplasm]
   Genes: WP_043521545.1

69. Phosphatidate transport via ABC system (n-C14:1, periplasm)
   ATP [cytosol] + H2O [cytosol] + 1,2-ditetradec-7-enoyl-sn-glycerol 3-phosphate [cytosol] => ADP [cytosol] + H+ [cytosol] + Phosphate [cytosol] + 1,2-ditetradec-7-enoyl-sn-glycerol 3-phosphate [periplasm]
   Genes: WP_043521545.1

70. Phosphatidate transport via ABC system (n-C16:0, periplasm)
   ATP [cytosol] + H2O [cytosol] + 1,2-dihexadecanoyl-sn-glycerol 3-phosphate [cytosol] => ADP [cytosol] + H+ [cytosol] + Phosphate [cytosol] + 1,2-dihexadecanoyl-sn-glycerol 3-phosphate [periplasm]
   Genes: WP_043521545.1

71. Phosphatidate transport via ABC system (n-C18:0, periplasm)
   ATP [cytosol] + H2O [cytosol] + 1,2-dioctadecanoyl-sn-glycerol 3-phosphate [cytosol] => ADP [cytosol] + H+ [cytosol] + Phosphate [cytosol] + 1,2-dioctadecanoyl-sn-glycerol 3-phosphate [periplasm]
   Genes: WP_043521545.1

72. Phosphatidate transport via ABC system (n-C18:1, periplasm)
   ATP [cytosol] + H2O [cytosol] + 1,2-dioctadec-11-enoyl-sn-glycerol 3-phosphate [cytosol] => ADP [cytosol] + H+ [cytosol] + Phosphate [cytosol] + 1,2-dioctadec-11-enoyl-sn-glycerol 3-phosphate [periplasm]
   Genes: WP_043521545.1

73. Phosphatidylethanolamine transport via ABC system (n-C12:0, periplasm)
   ATP [cytosol] + H2O [cytosol] + Phosphatidylethanolamine (didodecanoyl, n-C12:0) [cytosol] => ADP [cytosol] + H+ [cytosol] + Phosphate [cytosol] + Phosphatidylethanolamine (didodecanoyl, n-C12:0) [periplasm]
   Genes: WP_043521545.1 or WP_043523472.1

74. Phosphatidylethanolamine transport via ABC system (n-C14:0, periplasm)
   ATP [cytosol] + H2O [cytosol] + Phosphatidylethanolamine (ditetradecanoyl, n-C14:0) [cytosol] => ADP [cytosol] + H+ [cytosol] + Phosphate [cytosol] + Phosphatidylethanolamine (ditetradecanoyl, n-C14:0) [periplasm]
   Genes: WP_043521545.1

75. Phosphatidylethanolamine transport via ABC system (n-C14:1, periplasm)
   ATP [cytosol] + H2O [cytosol] + Phosphatidylethanolamine (ditetradec-7-enoyl, n-C14:1) [cytosol] => ADP [cytosol] + H+ [cytosol] + Phosphate [cytosol] + Phosphatidylethanolamine (ditetradec-7-enoyl, n-C14:1) [periplasm]
   Genes: WP_043521545.1

76. Phosphatidylethanolamine transport via ABC system (n-C16:0, periplasm)
   ATP [cytosol] + H2O [cytosol] + Phosphatidylethanolamine (dihexadecanoyl, n-C16:0) [cytosol] => ADP [cytosol] + H+ [cytosol] + Phosphate [cytosol] + Phosphatidylethanolamine (dihexadecanoyl, n-C16:0) [periplasm]
   Genes: WP_043521545.1 or WP_043523472.1

77. Phosphatidylethanolamine transport via ABC system (n-C16:1, periplasm)
   ATP [cytosol] + H2O [cytosol] + Phosphatidylethanolamine (dihexadec-9enoyl, n-C16:1) [cytosol] => ADP [cytosol] + H+ [cytosol] + Phosphate [cytosol] + Phosphatidylethanolamine (dihexadec-9enoyl, n-C16:1) [periplasm]
   Genes: WP_043521545.1 or WP_043523472.1

78. Phosphatidylethanolamine transport via ABC system (n-C18:0, periplasm)
   ATP [cytosol] + H2O [cytosol] + Phosphatidylethanolamine (dioctadecanoyl, n-C18:0) [cytosol] => ADP [cytosol] + H+ [cytosol] + Phosphate [cytosol] + Phosphatidylethanolamine (dioctadecanoyl, n-C18:0) [periplasm]
   Genes: WP_043521545.1 or WP_043523472.1

79. Phosphatidylethanolamine transport via ABC system (n-C18:1, periplasm)
   ATP [cytosol] + H2O [cytosol] + Phosphatidylethanolamine (dioctadec-11-enoyl, n-C18:1) [cytosol] => ADP [cytosol] + H+ [cytosol] + Phosphate [cytosol] + Phosphatidylethanolamine (dioctadec-11-enoyl, n-C18:1) [periplasm]
   Genes: WP_043521545.1 or WP_043523472.1

80. Phosphatidylglycerol transport via ABC system (n-C12:0, periplasm)
   ATP [cytosol] + H2O [cytosol] + Phosphatidylglycerol (didodecanoyl, n-C12:0) [cytosol] => ADP [cytosol] + H+ [cytosol] + Phosphate [cytosol] + Phosphatidylglycerol (didodecanoyl, n-C12:0) [periplasm]
   Genes: WP_043521545.1

81. Phosphatidylglycerol transport via ABC system (n-C14:0, periplasm)
   ATP [cytosol] + H2O [cytosol] + Phosphatidylglycerol (ditetradecanoyl, n-C14:0) [cytosol] => ADP [cytosol] + H+ [cytosol] + Phosphate [cytosol] + Phosphatidylglycerol (ditetradecanoyl, n-C14:0) [periplasm]
   Genes: WP_043521545.1

82. Phosphatidylglycerol transport via ABC system (n-C14:1, periplasm)
   ATP [cytosol] + H2O [cytosol] + Phosphatidylglycerol (ditetradec-7-enoyl, n-C14:1) [cytosol] => ADP [cytosol] + H+ [cytosol] + Phosphate [cytosol] + Phosphatidylglycerol (ditetradec-7-enoyl, n-C14:1) [periplasm]
   Genes: WP_043521545.1

83. Phosphatidylglycerol transport via ABC system (n-C16:0, periplasm)
   ATP [cytosol] + H2O [cytosol] + Phosphatidylglycerol (dihexadecanoyl, n-C16:0) [cytosol] => ADP [cytosol] + H+ [cytosol] + Phosphate [cytosol] + Phosphatidylglycerol (dihexadecanoyl, n-C16:0) [periplasm]
   Genes: WP_043521545.1

84. Phosphatidylglycerol transport via ABC system (n-C16:1, periplasm)
   ATP [cytosol] + H2O [cytosol] + Phosphatidylglycerol (dihexadec-9-enoyl, n-C16:1) [cytosol] => ADP [cytosol] + H+ [cytosol] + Phosphate [cytosol] + Phosphatidylglycerol (dihexadec-9-enoyl, n-C16:1) [periplasm]
   Genes: WP_043521545.1

85. Phosphatidylglycerol transport via ABC system (n-C18:0, periplasm)
   ATP [cytosol] + H2O [cytosol] + Phosphatidylglycerol (dioctadecanoyl, n-C18:0) [cytosol] => ADP [cytosol] + H+ [cytosol] + Phosphate [cytosol] + Phosphatidylglycerol (dioctadecanoyl, n-C18:0) [periplasm]
   Genes: WP_043521545.1

86. Phosphatidylglycerol transport via ABC system (n-C18:1, periplasm)
   ATP [cytosol] + H2O [cytosol] + Phosphatidylglycerol (dioctadec-11-enoyl, n-C18:1) [cytosol] => ADP [cytosol] + H+ [cytosol] + Phosphate [cytosol] + Phosphatidylglycerol (dioctadec-11-enoyl, n-C18:1) [periplasm]
   Genes: WP_043521545.1

87. Phosphatidylglycerophosphate transport via ABC system (n-C16:0, periplasm)
   ATP [cytosol] + H2O [cytosol] + Phosphatidylglycerophosphate (dihexadecanoyl, n-C16:0) [cytosol] => ADP [cytosol] + H+ [cytosol] + Phosphate [cytosol] + Phosphatidylglycerophosphate (dihexadecanoyl, n-C16:0) [periplasm]
   Genes: WP_043521545.1 or WP_043523472.1

88. Protoheme transport via ABC system (periplasm), EC 3.6.3.41
   ATP [cytosol] + H2O [cytosol] + Protoheme [cytosol] => ADP [cytosol] + H+ [cytosol] + Phosphate [cytosol] + Protoheme [periplasm]

89. Inorganic diphosphatase (one proton translocation) (periplasm), EC 3.6.1.1
   H2O [cytosol] + Diphosphate [cytosol] => 2 Phosphate [cytosol] + H+ [periplasm]
   Genes: WP_043522732.1

90. H+/Propionate symporter (periplasm)
   H+ [periplasm] + Propionate (n-C3:0) [periplasm] => H+ [cytosol] + Propionate (n-C3:0) [cytosol]
   Genes: WP_043532875.1

91. Na+/Propionate symporter (periplasm)
   Sodium [periplasm] + Propionate (n-C3:0) [periplasm] => Sodium [cytosol] + Propionate (n-C3:0) [cytosol]
   Genes: WP_043532875.1

92. L-Prolinylglycine (Pro-Gly) transport via ABC system (periplasm)
   ATP [cytosol] + H2O [cytosol] + L-Prolinylglycine [periplasm] => ADP [cytosol] + H+ [cytosol] + Phosphate [cytosol] + L-Prolinylglycine [cytosol]
   Genes: WP_043523071.1 and WP_043523073.1 and WP_043525193.1 and WP_043533043.1 and WP_084000153.1

93. Pyruvate transport via sodium symport
   Sodium [periplasm] + Pyruvate [periplasm] => Sodium [cytosol] + Pyruvate [cytosol]
   Genes: WP_043532875.1

94. D-ribose transport via ABC system (periplasm), EC 3.6.3.17
   ATP [cytosol] + H2O [cytosol] + D-Ribose [periplasm] => ADP [cytosol] + H+ [cytosol] + Phosphate [cytosol] + D-Ribose [cytosol]
   Genes: WP_043529755.1 or (WP_043525301.1 and WP_043525302.1 and WP_043525303.1) or (WP_043525301.1 and WP_043525302.1 and WP_043525303.1 and WP_043525304.1) or (WP_043525301.1 and WP_043525303.1 and WP_043525304.1 and WP_043530364.1)

95. Salmochelin S4 transport via ABC system periplasm
   ATP [cytosol] + H2O [cytosol] + Salmochelin-S4 [cytosol] => ADP [cytosol] + H+ [cytosol] + Phosphate [cytosol] + Salmochelin-S4 [periplasm]
   Genes: WP_043523472.1

96. Sulfoacetate transport via ABC system (periplasm)
   ATP [cytosol] + H2O [cytosol] + Sulfoacetate [periplasm] => ADP [cytosol] + H+ [cytosol] + Phosphate [cytosol] + Sulfoacetate [cytosol]
   Genes: (WP_043524109.1 and WP_043533613.1 and WP_084000147.1) or (WP_043529459.1 and WP_043529461.1 and WP_043529463.1)

97. D Tartrate facilitated transport periplasm
   D-tartrate [periplasm] <=> D-tartrate [cytosol]

98. Thymidine transport in via proton symport (periplasm)
   H+ [periplasm] + Thymidine [periplasm] <=> H+ [cytosol] + Thymidine [cytosol]

99. Urea transport via facilitate diffusion (periplasm)
   Urea [periplasm] <=> Urea [cytosol]
   Genes: WP_043523414.1

100. Uridine transport in via proton symport (periplasm)
   H+ [periplasm] + Uridine [periplasm] <=> H+ [cytosol] + Uridine [cytosol]

101. L-valine transport via ABC system (periplasm)
   ATP [cytosol] + H2O [cytosol] + L-Valine [periplasm] => ADP [cytosol] + H+ [cytosol] + Phosphate [cytosol] + L-Valine [cytosol]
   Genes: (WP_043523766.1 and WP_043523767.1 and WP_043523768.1 and WP_043523769.1 and WP_043525689.1) or (WP_043523766.1 and WP_043525645.1 and WP_043525689.1 and WP_043533446.1 and WP_083999057.1) or (WP_043523767.1 and WP_043523768.1 and WP_043523769.1 and WP_043533448.1 and WP_052164001.1)

102. D-xylose transport via ABC system (periplasm)
   ATP [cytosol] + H2O [cytosol] + D-Xylose [periplasm] => ADP [cytosol] + H+ [cytosol] + Phosphate [cytosol] + D-Xylose [cytosol]
   Genes: (WP_043527798.1 and WP_043527800.1 and WP_043527802.1) or (WP_043527798.1 and WP_043533766.1 and WP_043533767.1)

103. D-xylose transport in via proton symport (periplasm)
   H+ [periplasm] + D-Xylose [periplasm] => H+ [cytosol] + D-Xylose [cytosol]
   Genes: WP_043531181.1

104. L-xylulose transport in via proton symport (periplasm)
   H+ [periplasm] + L-Xylulose [periplasm] => H+ [cytosol] + L-Xylulose [cytosol]
   Genes: WP_043528803.1 and WP_043528805.1 and WP_043528807.1

105. L-arginine transport via ABC system (periplasm), EC 3.6.3.21
   ATP [cytosol] + H2O [cytosol] + L-Arginine [periplasm] => ADP [cytosol] + L-Arginine [cytosol] + H+ [cytosol] + Phosphate [cytosol]
   Genes: WP_043522435.1 and WP_043525166.1

106. Arginine/agmatine antiport (periplasm)
   Agmatine [cytosol] + L-Arginine [periplasm] <=> L-Arginine [cytosol] + Agmatine [periplasm]
   Genes: WP_052164480.1

107. L-arginine transport out via proton antiport (cytoplasm to periplasm)
   L-Arginine [cytosol] + H+ [periplasm] => H+ [cytosol] + L-Arginine [periplasm]
   Genes: WP_043533468.1

108. Arsenate reversible transport via symport (periplasm)
   H+ [periplasm] + Arsenate [periplasm] <=> Arsenate [cytosol] + H+ [cytosol]
   Genes: WP_043533172.1

109. Arsenate transporter via sodium antiport (periplasm)
   Arsenate [cytosol] + Sodium [periplasm] => Sodium [cytosol] + Arsenate [periplasm]

110. L-cysteine uptake via ABC system (periplasm), EC 3.6.3.21
   ATP [cytosol] + H2O [cytosol] + L-Cysteine [periplasm] => ADP [cytosol] + L-Cysteine [cytosol] + H+ [cytosol] + Phosphate [cytosol]
   Genes: WP_043522433.1 and WP_043525165.1 and WP_043525166.1

111. L-cysteine export via facilitated transport
   L-Cysteine [cytosol] => L-Cysteine [periplasm]
   Genes: WP_052163446.1

112. Glutathione export via ABC system (cytoplasm to periplasm)
   ATP [cytosol] + Reduced glutathione [cytosol] + H2O [cytosol] => ADP [cytosol] + H+ [cytosol] + Phosphate [cytosol] + Reduced glutathione [periplasm]
   Genes: WP_083999816.1

113. Reduced glutathione via ABC system (periplasm)
   ATP [cytosol] + H2O [cytosol] + Reduced glutathione [periplasm] => ADP [cytosol] + Reduced glutathione [cytosol] + H+ [cytosol] + Phosphate [cytosol]
   Genes: (WP_043522180.1 and WP_043522425.1 and WP_043522427.1 and WP_052163186.1) or (WP_043522180.1 and WP_043522425.1 and WP_052163186.1 and WP_084000070.1) or (WP_043522180.1 and WP_043522427.1 and WP_043533041.1 and WP_052163186.1) or (WP_043522180.1 and WP_043533041.1 and WP_052163186.1 and WP_084000070.1) or (WP_043522426.1 and WP_043522427.1 and WP_043533041.1 and WP_052163186.1)

114. L-lysine transport via ABC system (periplasm), EC 3.6.3.21
   ATP [cytosol] + H2O [cytosol] + L-Lysine [periplasm] => ADP [cytosol] + H+ [cytosol] + L-Lysine [cytosol] + Phosphate [cytosol]
   Genes: WP_043522435.1 and WP_043525166.1

115. L-lysine transport out via proton antiport (cytoplasm to periplasm)
   L-Lysine [cytosol] + H+ [periplasm] => H+ [cytosol] + L-Lysine [periplasm]
   Genes: WP_043529094.1 or WP_043533468.1

116. Melibiose transport in via symport (periplasm)
   H+ [periplasm] + Melibiose [periplasm] => H+ [cytosol] + Melibiose [cytosol]
   Genes: WP_043531181.1

117. Melibiose transport in via antiport (periplasm)
   Melibiose [cytosol] + H+ [periplasm] => H+ [cytosol] + Melibiose [periplasm]
   Genes: WP_063958880.1

118. Spermidine transport via ABC system (periplasm), EC 3.6.3.31
   ATP [cytosol] + H2O [cytosol] + Spermidine [periplasm] => ADP [cytosol] + H+ [cytosol] + Phosphate [cytosol] + Spermidine [cytosol]
   Genes: WP_043522377.1 and WP_043522378.1 and WP_043522380.1 and WP_043522381.1

119. Spermidine transport out via proton antiport (periplasm)
   Spermidine [cytosol] + H+ [periplasm] => H+ [cytosol] + Spermidine [periplasm]

120. L-threonine transport via ABC system (periplasm)
   ATP [cytosol] + H2O [cytosol] + L-Threonine [periplasm] => ADP [cytosol] + H+ [cytosol] + Phosphate [cytosol] + L-Threonine [cytosol]
   Genes: (WP_043523766.1 and WP_043523767.1 and WP_043523768.1 and WP_043523769.1 and WP_043525689.1) or (WP_043523767.1 and WP_043523768.1 and WP_043523769.1 and WP_043533448.1 and WP_052164001.1)

121. L-threonine efflux transport via proton antiport (periplasm)
   L-Threonine [cytosol] + H+ [periplasm] => H+ [cytosol] + L-Threonine [periplasm]
   Genes: WP_084000262.1

Genes: WP_043522869.1, WP_043532219.1, WP_043532875.1, WP_043523071.1, WP_043523073.1, WP_043525193.1, WP_043533043.1, WP_084000153.1, WP_043522435.1, WP_043525166.1, WP_052164480.1, WP_043533468.1, WP_043533172.1, WP_052164248.1, WP_043522436.1, WP_043522437.1, WP_043522438.1, WP_043532764.1, WP_043532820.1, WP_043524109.1, WP_043533613.1, WP_084000147.1, WP_043529459.1, WP_043529461.1, WP_043529463.1, WP_043532060.1, WP_043526212.1, WP_043526214.1, WP_043526216.1, WP_043522433.1, WP_043525165.1, WP_052163446.1, WP_043526468.1, WP_063958880.1, WP_083999369.1, WP_043522920.1, WP_083999157.1, WP_043523472.1, WP_043525598.1, WP_052163244.1, WP_043522651.1, WP_043523024.1, WP_043525326.1, WP_043526759.1, WP_043527417.1, WP_083999890.1, WP_043528530.1, WP_043525301.1, WP_043525302.1, WP_043525303.1, WP_043525304.1, WP_043530364.1, WP_043523033.1, WP_043530155.1, WP_043533631.1, WP_043529809.1, WP_043527561.1, WP_043523414.1, WP_083999816.1, WP_043522180.1, WP_043522425.1, WP_043522427.1, WP_052163186.1, WP_084000070.1, WP_043533041.1, WP_043522426.1, WP_043525727.1, WP_043529094.1, WP_043531181.1, WP_084000262.1, WP_043521545.1, WP_043522732.1, WP_043529755.1, WP_043522377.1, WP_043522378.1, WP_043522380.1, WP_043522381.1, WP_043523766.1, WP_043523767.1, WP_043523768.1, WP_043523769.1, WP_043525689.1, WP_043533448.1, WP_052164001.1, WP_043525645.1, WP_043533446.1, WP_083999057.1, WP_043527798.1, WP_043527800.1, WP_043527802.1, WP_043533766.1, WP_043533767.1, WP_043528803.1, WP_043528805.1, WP_043528807.1

Subsystem: Transport, Inner Membrane